Selenocysteinyl-tRNA(Sec) biosynthesis in Setophaga kirtlandii

Class: Aminoacyl-tRNA biosynthesis. Proteins placed by automatic annotation (unreviewed entries).

Sub-pathway: selenocysteinyl-tRNA(Sec) from L-seryl-tRNA(Sec) (archaeal/eukaryal route)
Step 2 of 2: O-phospho-L-seryl-tRNA(Sec):L-selenocysteinyl-tRNA synthase (EC 2.9.1.2). Genes: Sepsecs (SETKIR_R08142, A0A7L0QPR6)
  O-phospho-L-seryl-tRNA(Sec) + selenophosphate + H2O = L-selenocysteinyl-tRNA(Sec) + 2 phosphate [RHEA:25041]
